NAD(+) biosynthesis in Legionella busanensis

Class: Cofactor biosynthesis. Proteins placed by automatic annotation (unreviewed entries).

Sub-pathway: iminoaspartate from L-aspartate (oxidase route)
Step 1 of 1: L-aspartate oxidase (EC 1.4.3.16). Genes: nadB (NCTC13316_00906, A0A378JJF3)
  L-aspartate + O2 = iminosuccinate + H2O2 [RHEA:25876]

Sub-pathway: nicotinate D-ribonucleotide from quinolinate
Step 1 of 1: nicotinate-nucleotide diphosphorylase (carboxylating) (EC 2.4.2.19). Genes: nadC (NCTC13316_00912, A0A378JI56)
  nicotinate beta-D-ribonucleotide + CO2 + diphosphate = quinolinate + 5-phospho-alpha-D-ribose 1-diphosphate + 2 H(+) [RHEA:12733]

Sub-pathway: deamido-NAD(+) from nicotinate D-ribonucleotide
Step 1 of 1: nicotinate-nucleotide adenylyltransferase (EC 2.7.7.18). Genes: nadD (NCTC13316_01358, A0A378JLT5)
  nicotinate beta-D-ribonucleotide + ATP + H(+) = deamido-NAD(+) + diphosphate [RHEA:22860]

Sub-pathway: NAD(+) from deamido-NAD(+) (L-Gln route)
Step 1 of 1: NAD(+) synthase (glutamine-hydrolyzing) (EC 6.3.5.1). Genes: nadE_1 (NCTC13316_01278, A0A378JJ19)
  deamido-NAD(+) + L-glutamine + ATP + H2O = L-glutamate + AMP + diphosphate + NAD(+) + H(+) [RHEA:24384]

Sub-pathway: NAD(+) from deamido-NAD(+) (ammonia route)
Step 1 of 1: NAD(+) synthase (EC 6.3.1.5). Genes: nadE_2 (NCTC13316_03182, A0A378KAV8)
  deamido-NAD(+) + NH4(+) + ATP = AMP + diphosphate + NAD(+) + H(+) [RHEA:21188]

Not placed at a step:
Other members. Genes: nadA (NCTC13316_00905, A0A378JIE4)
